# Cell cycle organisation > DNA replication > elongation > DNA polymerase epsilon complex > catalytic component POL2/POLE1

Organism: Panicum hallii
Source: MapMan bin assignment (PLAZA 5.0)

Genes assigned to this bin (1):
- Pahal.1G243500

Identifier: 13.2.3.3.1
Parent bin: Cell cycle organisation > DNA replication > elongation > DNA polymerase epsilon complex
